Organism: Penicillium polonicum. Proteins placed by automatic annotation (unreviewed entries).

Sub-pathway: L-glutamate 5-semialdehyde from L-glutamate
Step 2 of 2: glutamate-5-semialdehyde dehydrogenase (EC 1.2.1.41). Genes: PENPOL_c001G02306 (A0A1V6P2Y2)
  L-glutamate 5-semialdehyde + phosphate + NADP(+) = L-glutamyl 5-phosphate + NADPH + H(+) [RHEA:19541]

Sub-pathway: L-glutamate 5-semialdehyde from L-ornithine
Step 1 of 1: ornithine aminotransferase (EC 2.6.1.13). Genes: PENPOL_c004G07434 (A0A1V6NQW2)
  a 2-oxocarboxylate + L-ornithine = L-glutamate 5-semialdehyde + an L-alpha-amino acid [RHEA:13877]

Pathway: L-proline biosynthesis (amino-acid biosynthesis) in Penicillium polonicum.
